Fructose and mannose metabolism in Thermogemmatispora carboxidivorans PM5
Subsystem of EMBL GEMs Thermogemmatispora carboxidivorans PM5, a genome-scale metabolic model of Thermogemmatispora carboxidivorans PM5. It holds 3 reactions and 3 genes.
The model file names no subsystems; reactions are grouped by the subsystem or pathway that their identifiers have in BiGG, VMH, KEGG or MetaCyc, so a group may be only a fragment of its pathway.

1. Mannose 1 phosphate guanylyltransferase, EC 2.7.7.13
   GTP + H+ + D-Mannose 1-phosphate => GDP-D-mannose + Diphosphate  (cytosol)
   Genes: WP_052888499.1

2. L-rhamnose transport via proton symport
   H+ [extracellular space] + L-Rhamnose [extracellular space] => H+ [cytosol] + L-Rhamnose [cytosol]

3. D sorbitol dehydrogenase  D fructose producing, EC 1.1.1.15
   Nicotinamide adenine dinucleotide + D-Sorbitol => D-Fructose + H+ + Nicotinamide adenine dinucleotide - reduced  (cytosol)
   Genes: WP_052889071.1 or WP_052891184.1

Genes: WP_052888499.1, WP_052889071.1, WP_052891184.1